2490857.3 (emmamglass/ProbioticsAndWomensHealth): Nitrotoluene degradation
Organism: Lautropia dentalis
3 reactions and 3 genes.
The model file names no subsystems; reactions are grouped by the subsystem or pathway that their identifiers have in BiGG, VMH, KEGG or MetaCyc, so a group may be only a fragment of its pathway.
Gene identifiers with a prefix, such as por:APT59_00880, appear to be sequence matches in KEGG and can belong to other species.

reaction | equation | compartment | EC | gene rule | PMID
rxn07804 | Trinitrotoluene + 2 NADPH + 2 H+ ⇌ 4-Hydroxylamino-2,6-dinitrotoluene + H2O + 2 NADP | cytosol | 1.-.-.- | por:APT59_00880 or avn:Avin_20830 or koa:H3L93_01265 | -
rxn07807 | 2 NADH + 2 H+ + Trinitrotoluene ⇌ H2O + 2 NAD + 4-Hydroxylamino-2,6-dinitrotoluene | cytosol | 1.-.-.- | por:APT59_00880 or avn:Avin_20830 or koa:H3L93_01265 | -
rxn07832 | 2 NADH + 2 H+ + Trinitrotoluene ⇌ 2-Hydroxylamino-4,6-dinitrotoluene + H2O + 2 NAD | cytosol | 1.-.-.- | por:APT59_00880 or avn:Avin_20830 or koa:H3L93_01265 | -